Glyoxylate and dicarboxylate metabolism - Rhodobacter capsulatus
KEGG pathway rcp00630
Organism: Rhodobacter capsulatus (Prokaryotes > Bacteria > Alphaproteobacteria > Rhodobacter)
The steps and any description are KEGG's general ones. This genome's genes are matched to them by orthology.
Class: Metabolism > Carbohydrate metabolism

Ethylmalonyl pathway (module M00373, complete in this genome):
1) Acetyl-CoA => Acetoacetyl-CoA. 2 Acetyl-CoA <=> CoA + Acetoacetyl-CoA (R00238, EC 2.3.1.9). Catalysed by acetyl-CoA C-acetyltransferase: fadA (RCAP_rcc00518), atoB1 (RCAP_rcc02992), atoB2 (RCAP_rcc03178), atoB3 (RCAP_rcc03449).
2) Acetoacetyl-CoA => (R)-3-Hydroxybutanoyl-CoA. (R)-3-Hydroxybutanoyl-CoA + NADP+ <=> Acetoacetyl-CoA + NADPH + H+ (R01977, EC 1.1.1.36). Catalysed by acetoacetyl-CoA reductase: phbB (RCAP_rcc03179).
3) (R)-3-Hydroxybutanoyl-CoA => Crotonoyl-CoA. (R)-3-Hydroxybutanoyl-CoA <=> Crotonoyl-CoA + H2O (R03027, EC 4.2.1.55). Catalysed by 3-hydroxybutyryl-CoA dehydratase: RCAP_rcc02081.
4) Crotonoyl-CoA => (2S)-Ethylmalonyl-CoA. (2S)-Ethylmalonyl-CoA + NADP+ <=> Crotonoyl-CoA + CO2 + NADPH + H+ (R09291, EC 1.3.1.85). Catalysed by crotonyl-CoA carboxylase/reductase: ccrA (RCAP_rcc03243).
5) (2S)-Ethylmalonyl-CoA <=> (2R)-Ethylmalonyl-CoA (R09979, EC 5.1.99.1). Catalysed by methylmalonyl-CoA/ethylmalonyl-CoA epimerase: RCAP_rcc00538.
6) (2R)-Ethylmalonyl-CoA <=> (2S)-Methylsuccinyl-CoA (R09292, EC 5.4.99.63). Catalysed by ethylmalonyl-CoA mutase: mutB (RCAP_rcc03241).
7) (2S)-Methylsuccinyl-CoA => 2-Methylfumaryl-CoA. (2S)-Methylsuccinyl-CoA + Electron-transferring flavoprotein <=> 2-Methylfumaryl-CoA + Reduced electron-transferring flavoprotein (R09293, EC 1.3.8.12). Catalysed by (2S)-methylsuccinyl-CoA dehydrogenase: RCAP_rcc03306.
8) 2-Methylfumaryl-CoA => L-erythro-3-Methylmalyl-CoA. L-erythro-3-Methylmalyl-CoA <=> 2-Methylfumaryl-CoA + H2O (R05076, EC 4.2.1.148). Catalysed by 2-methylfumaryl-CoA hydratase: maoC (RCAP_rcc00730).
9) L-erythro-3-Methylmalyl-CoA => Propanoyl-CoA + Glyoxylate. Propanoyl-CoA + Glyoxylate <=> L-erythro-3-Methylmalyl-CoA (R00934, EC 4.1.3.24). Catalysed by malyl-CoA/(S)-citramalyl-CoA lyase: citE2 (RCAP_rcc03164).
10) Glyoxylate <=> L-Malyl-CoA. L-Malyl-CoA <=> Acetyl-CoA + Glyoxylate (R00473, EC 4.1.3.24). Catalysed by malyl-CoA/(S)-citramalyl-CoA lyase: citE2.
11) L-Malyl-CoA => (S)-Malate. L-Malyl-CoA + H2O <=> (S)-Malate + CoA (R10612, EC 3.1.2.30). Catalysed by (3S)-malyl-CoA thioesterase: citE1 (RCAP_rcc00727).
12) From the product of step 9: Propanoyl-CoA => (S)-Methylmalonyl-CoA. ATP + Propanoyl-CoA + HCO3- <=> ADP + Orthophosphate + (S)-Methylmalonyl-CoA (R01859, EC 6.4.1.3). Catalysed by propionyl-CoA carboxylase alpha subunit: pccA (RCAP_rcc00911); propionyl-CoA carboxylase beta subunit: pccB (RCAP_rcc00906).
13) (S)-Methylmalonyl-CoA => (R)-Methylmalonyl-CoA. (R)-Methylmalonyl-CoA <=> (S)-Methylmalonyl-CoA (R02765, EC 5.1.99.1). Catalysed by methylmalonyl-CoA/ethylmalonyl-CoA epimerase: RCAP_rcc00538.
14) (R)-Methylmalonyl-CoA <=> Succinyl-CoA (R00833, EC 5.4.99.2). Catalysed by methylmalonyl-CoA mutase: bhbA (RCAP_rcc00912).

Glyoxylate cycle (module M00012, complete in this genome):
1) Acetyl-CoA + Oxaloacetate <=> Citrate. Citrate + CoA <=> Acetyl-CoA + H2O + Oxaloacetate (R00351, EC 2.3.3.1, 2.3.3.5). Catalysed by citrate synthase: gltA (RCAP_rcc02364); 2-methylcitrate synthase: prpC (RCAP_rcc03348).
2) Citrate <=> cis-Aconitate. Citrate <=> cis-Aconitate + H2O (R01325, EC 4.2.1.3). Catalysed by aconitate hydratase: acnA (RCAP_rcc02150).
3) cis-Aconitate <=> Isocitrate. Isocitrate <=> cis-Aconitate + H2O (R01900, EC 4.2.1.3). Catalysed by aconitate hydratase: acnA.
4) Isocitrate => Glyoxylate. Isocitrate <=> Succinate + Glyoxylate (R00479, EC 4.1.3.1). Catalysed by isocitrate/methylisocitrate lyase: aceA (RCAP_rcc03338).
5) Acetyl-CoA + Glyoxylate => (S)-Malate. (S)-Malate + CoA <=> Acetyl-CoA + H2O + Glyoxylate (R00472, EC 2.3.3.9). Catalysed by malate synthase: glcB (RCAP_rcc00839), aceB (RCAP_rcc03337). Alternatively: Reaction R00473 (citE2), as in step 10 of module M00373. Then: Reaction R10612 (citE1), as in step 11 of module M00373.
6) (S)-Malate <=> Oxaloacetate. (S)-Malate + NAD+ <=> Oxaloacetate + NADH + H+ (R00342, EC 1.1.1.37). Catalysed by malate dehydrogenase: mdh (RCAP_rcc00718).

Photorespiration (module M00532, partly present):
1) D-Ribulose 1,5-bisphosphate => 2-Phosphoglycolate + 3-Phospho-D-glycerate. D-Ribulose 1,5-bisphosphate + Oxygen <=> 3-Phospho-D-glycerate + 2-Phosphoglycolate (R03140, EC 4.1.1.39). Catalysed by ribulose-bisphosphate carboxylase large chain: cbbL (RCAP_rcc00579), cbbM (RCAP_rcc01829); ribulose-bisphosphate carboxylase small chain: cbbS (RCAP_rcc00578).
2) 2-Phosphoglycolate => Glycolate. 2-Phosphoglycolate + H2O <=> Glycolate + Orthophosphate (R01334, EC 3.1.3.18). Catalysed by phosphoglycolate phosphatase: gph1 (RCAP_rcc00333), gph2 (RCAP_rcc01502), gph3 (RCAP_rcc01826), RCAP_rcc02632.
3) Glycolate + Oxygen <=> Glyoxylate + Hydrogen peroxide (R00475, EC 1.1.3.15). Catalysed by glycolate dehydrogenase FAD-linked subunit: glcD (RCAP_rcc02871); glycolate dehydrogenase FAD-binding subunit: glcE (RCAP_rcc02870); glycolate dehydrogenase iron-sulfur subunit: glcF (RCAP_rcc02869).
4) Hydrogen peroxide => Oxygen. Reaction R00009. No gene is listed for this step.
5) From the product of step 3: Glyoxylate + L-Glutamate => 2-Oxoglutarate + Glycine. Glycine + 2-Oxoglutarate <=> Glyoxylate + L-Glutamate (R00372, EC 2.6.1.44). Catalysed by alanine-glyoxylate transaminase / serine-glyoxylate transaminase / serine-pyruvate transaminase: RCAP_rcc03109.
Alternative to step 5: Glyoxylate => Glycine. L-Alanine + Glyoxylate <=> Pyruvate + Glycine (R00369, EC 2.6.1.44). Catalysed by alanine-glyoxylate transaminase / serine-glyoxylate transaminase / serine-pyruvate transaminase: RCAP_rcc03109.
6) Glycine => L-Serine. 5,10-Methylenetetrahydrofolate + Glycine + H2O <=> Tetrahydrofolate + L-Serine (R00945, EC 2.1.2.1). Catalysed by glycine hydroxymethyltransferase: glyA (RCAP_rcc00438).
7) L-Serine + Glyoxylate <=> Hydroxypyruvate + Glycine (R00588, EC 2.6.1.45). Catalysed by alanine-glyoxylate transaminase / serine-glyoxylate transaminase / serine-pyruvate transaminase: RCAP_rcc03109.
8) Hydroxypyruvate => D-Glycerate. D-Glycerate + NAD+ <=> Hydroxypyruvate + NADH + H+ (R01388, EC 1.1.1.26, 1.1.1.81). Catalysed by glyoxylate reductase: gyaR1 (RCAP_rcc00524); glyoxylate/hydroxypyruvate reductase: RCAP_rcc00798. Alternatively: D-Glycerate + NADP+ <=> Hydroxypyruvate + NADPH + H+ (R01392, EC 1.1.1.79, 1.1.1.81). Catalysed by glyoxylate/hydroxypyruvate reductase: RCAP_rcc00798.
9) D-Glycerate => 3-Phospho-D-glycerate. Reaction R01514. No gene is listed for this step.
10) From the product of step 7: Glycine => Ammonia. Glycine + Tetrahydrofolate + NAD+ <=> 5,10-Methylenetetrahydrofolate + Ammonia + CO2 + NADH + H+ (R01221, EC 1.4.1.27). Catalysed by glycine cleavage system P protein (glycine dehydrogenase): gcvP (RCAP_rcc01144); dihydrolipoyl dehydrogenase: lpdA1 (RCAP_rcc00726), lpdA2 (RCAP_rcc01556); glycine cleavage system T protein (aminomethyltransferase): gcvT1 (RCAP_rcc01142); glycine cleavage system H protein: gcvH (RCAP_rcc01143).

Further reactions:
Formate <=> CO2. Formate + NAD+ <=> H+ + CO2 + NADH (R00519, EC 1.17.1.9). Catalysed by formate dehydrogenase major subunit: fdhA (RCAP_rcc03035); formate dehydrogenase iron-sulfur subunit: fdhB (RCAP_rcc03036); formate dehydrogenase subunit delta: fdhE (RCAP_rcc03033); formate dehydrogenase subunit gamma: fdhC (RCAP_rcc03037).
Glycolate <=> Glyoxylate. Glycolate + NADP+ <=> Glyoxylate + NADPH + H+ (R00465, EC 1.1.1.79). Catalysed by glyoxylate/hydroxypyruvate reductase: RCAP_rcc00798.
Glycolate => Glyoxylate. Glycolate + Acceptor <=> Glyoxylate + Reduced acceptor (R00476, EC 1.1.99.14). Catalysed by glycolate dehydrogenase FAD-linked subunit: glcD; glycolate dehydrogenase FAD-binding subunit: glcE; glycolate dehydrogenase iron-sulfur subunit: glcF.
Glycolate <=> Glyoxylate. Glycolate + NAD+ <=> Glyoxylate + NADH + H+ (R00717, EC 1.1.1.26). Catalysed by glyoxylate reductase: gyaR1.
L-Glutamate => L-Glutamine. ATP + L-Glutamate + Ammonia <=> ADP + Orthophosphate + L-Glutamine (R00253, EC 6.3.1.2). Catalysed by glutamine synthetase: glnA1 (RCAP_rcc00378), glnA2 (RCAP_rcc01377), glnA3 (RCAP_rcc01674), glnA4 (RCAP_rcc02777), glnA5 (RCAP_rcc02780).
D-Glycerate => 2-Phospho-D-glycerate. D-Glycerate + ATP <=> 2-Phospho-D-glycerate + ADP (R08572, EC 2.7.1.165). Catalysed by glycerate 2-kinase: ttuD (RCAP_rcc02615).
Acetate => Acetyl-CoA. ATP + Acetate + CoA <=> AMP + Diphosphate + Acetyl-CoA (R00235, EC 6.2.1.1). Catalysed by acetyl-CoA synthetase: acsA1 (RCAP_rcc02126), acsA2 (RCAP_rcc02620), acsA3 (RCAP_rcc02859).
4-Hydroxy-2-oxoglutarate <=> Pyruvate + Glyoxylate (R00470, EC 4.1.3.42). Catalysed by 2-dehydro-3-deoxyphosphogluconate aldolase / (4S)-4-hydroxy-2-oxoglutarate aldolase: eda (RCAP_rcc02412).
N-Formylderivatives => Formate. 10-Formyltetrahydrofolate + H2O <=> Formate + Tetrahydrofolate (R00944, EC 3.5.1.10). Catalysed by formyltetrahydrofolate deformylase: purU (RCAP_rcc02405).

Compounds on the reference map, across all species:
Oxygen; CO2; Ammonia; Pyruvate; Acetyl-CoA; L-Glutamate; 2-Oxoglutarate; Hydrogen peroxide; Acetate; Oxaloacetate; Glycine; Succinate; Glyoxylate; Formate; L-Glutamine; L-Serine; Succinyl-CoA; Propanoyl-CoA; Glycerone phosphate; Butanoyl-CoA; (S)-Malate; Citrate; Glycolate; Hydroxypyruvate; 3-Phospho-D-glycerate; Oxalate; D-Glycerate; Glycolaldehyde; Isocitrate; Oxalyl-CoA; Acetoacetyl-CoA; cis-Aconitate; meso-Tartaric acid; 2-Phospho-D-glycerate; (S)-Methylmalonyl-CoA; Formyl-CoA; Crotonoyl-CoA; Pentanoyl-CoA; (R,R)-Tartaric acid; Dihydroxyfumarate; 2-Phosphoglycolate; 4-Hydroxy-2-oxoglutarate; 2-Hydroxy-3-oxopropanoate; D-Ribulose 1,5-bisphosphate; (R)-Methylmalonyl-CoA; Ethylene glycol; Mesaconate; 3-Ethylmalate; 3-Oxalomalate; 3-Propylmalate; Formyl phosphate; 2-Hydroxy-3-oxoadipate; 2-Hydroxy-3-oxosuccinate; trans-2,3-Epoxysuccinate; (R)-3-Hydroxybutanoyl-CoA; L-threo-3-Methylaspartate; L-Malyl-CoA; L-erythro-3-Methylmalyl-CoA; 2-Methylfumaryl-CoA; N-Formylderivatives; (2S)-Ethylmalonyl-CoA; (2S)-Methylsuccinyl-CoA; (2R)-Ethylmalonyl-CoA; D-Ribulose 1-phosphate

Modules complete in this genome:
Glyoxylate cycle (M00012)
Ethylmalonyl pathway (M00373)
Propanoyl-CoA metabolism, propanoyl-CoA => succinyl-CoA (M00741)
Glycine cleavage system (M00621)

Related pathways:
Glycolysis / Gluconeogenesis; Citrate cycle (TCA cycle); Pentose phosphate pathway; Ascorbate and aldarate metabolism; Fatty acid degradation; Purine metabolism; Alanine, aspartate and glutamate metabolism; Glycine, serine and threonine metabolism; Pyruvate metabolism; Carbon fixation by Calvin cycle; Vitamin B6 metabolism; Nitrogen metabolism
